Streptococcus anginosus C238
============================

Carbohydrate-active enzymes of this genome, by CAZy family (locus or protein name [GenBank protein]).
Taxonomy ID: 862971
Lineage: cellular organisms; Bacteria; Bacillati; Bacillota; Bacilli; Lactobacillales; Streptococcaceae; Streptococcus; Streptococcus anginosus group; Streptococcus anginosus
Glycoside Hydrolases (GH) in 22 proteins; GlycosylTransferases (GT) in 20 proteins; Polysaccharide Lyases (PL) in 2 proteins; Carbohydrate Esterases (CE) in 2 proteins; Carbohydrate-Binding Modules (CBM) in 10 proteins

GH1
  SANR_0583 (CelA) [AGU83057.1]
  SANR_1666 [AGU84081.1]
  SANR_1489 (LacG) [AGU83925.1]
  SANR_1808 [AGU84212.1]
  SANR_1822 [AGU84226.1]
GH8
  SANR_1720 [AGU84134.1]
GH13
  SANR_1118 (AmY) [AGU83574.1]
  SANR_0474 (TreA) [AGU82951.1]
GH23
  SANR_1084 [AGU83541.1]
  SANR_1002 [AGU83464.1]
GH25
  SANR_1424 [AGU83862.1]
GH32
  SANR_1675 (ScrB) [AGU84090.1]
GH35
  SANR_0068 [AGU82584.1]
GH73
  SANR_0780 [AGU83249.1]
GH77
  SANR_2043 (MalQ) [AGU84429.1]
GH88
  SANR_1711 [AGU84126.1]
GH170
  SANR_0092 [AGU82608.1]
GT2
  SANR_0677 (RgpB) [AGU83148.1]
  SANR_1791 [AGU84198.1]
  SANR_0669 [AGU83140.1]
  SANR_0674 [AGU83145.1]
  SANR_0680 [AGU83151.1]
GT4
  SANR_1762 [AGU84174.1]
  SANR_0672 [AGU83143.1]
  SANR_0676 (RgpA) [AGU83147.1]
  SANR_0688 [AGU83157.1]
  SANR_0687 [AGU83156.1]
GT5
  SANR_0638 (GlgA) [AGU83110.1]
GT8
  SANR_1601 [AGU84031.1]
GT28
  SANR_0458 (MurG) [AGU82936.1]
GT35
  SANR_0639 (GlgP) [AGU83111.1]
  SANR_2042 [AGU84428.1]
GT51
  SANR_0124 [AGU82639.1]
  SANR_0398 (Pbp1A) [AGU82878.1]
  SANR_0214 [AGU82709.1]
GT119
  SANR_1423 [AGU83861.1]
  SANR_0613 (RodA) [AGU83085.1]
PL12
  SANR_1706 [AGU84121.1]
CE4
  SANR_0736 [AGU83205.1]
CE9
  SANR_0337 (NagA) [AGU82824.1]
CBM41+CBM41+CBM48+GH13
  SANR_1773 (Pula2) [AGU84182.1]
CBM41+CBM48+GH13
  SANR_0961 (PulA) [AGU83424.1]
CBM48+GH13
  SANR_0635 (GlgB) [AGU83107.1]
CBM50
  SANR_2096 [AGU84480.1]
CBM50+GHnc
  SANR_2102 [AGU84486.1]
CBM68+CBM48+GH13
  SANR_2049 (Pula1) [AGU84435.1]
CBM70+PL8
  SANR_1718 [AGU84133.1]